Aromatic Compound degradation in Clavibacter michiganensis subsp sepedonicus ATCC 33113
Subsystem of EMBL GEMs Clavibacter michiganensis subsp sepedonicus ATCC 33113, a genome-scale metabolic model of Clavibacter michiganensis subsp sepedonicus ATCC 33113. It holds 3 reactions and 1 gene.
The model file names no subsystems; reactions are grouped by the subsystem or pathway that their identifiers have in BiGG, VMH, KEGG or MetaCyc, so a group may be only a fragment of its pathway.

reaction | equation | compartment | EC | gene rule | PMID
BSCT: Benzoylsuccinyl-CoA thiolase | CoA + 4 H+ + O-Succinylbenzoyl-CoA <=> Succinyl-CoA + Benzoyl-CoA | cytosol | - | - | -
SUCBZT1: Succinyl:benzoate CoA transferase | 4 H+ + Succinyl-CoA + Benzoate <=> Succinate + Benzoyl-CoA | cytosol | - | - | -
BZDH: Benzaldehyde dehydrogenase | H2O + NAD+ + Benzaldehyde => 2 H+ + NADH + Benzoate | cytosol | 1.2.1.29 | WP_012299922.1 | -